One subsystem of AGORA2 Enterobacter roggenkampii 35734, a genome-scale metabolic model of Enterobacter roggenkampii 35734, version 2.01: 7 reactions and 14 genes.

- Formate + NAD+ → CO2 + NADH in the cytosol. Formate Dehydrogenase (EC 1.2.1.2), encoded by LI67_RS14030 or LI67_RS14020 or LI67_RS14025 or LI67_RS12620 or (LI67_RS24060 or LI67_RS24065) or LI67_RS24075 or LI67_RS24070 or LI67_RS25950 or LI67_RS24055.
- CoA + H+ + L-malate ⇌ Acetyl-CoA + glyoxylate + H2O in the cytosol. Glyoxylate synthase, reversible (EC 2.3.3.9), encoded by LI67_RS02000.
- glyoxylate + H2O + NAD+ → 2 H+ + NADH + oxalate(2-) in the cytosol. Glyoxylate Oxidase, encoded by LI67_RS03725.
- H+ + (S)-lactaldehyde + NADH ⇌ (S)-propane-1,2-diol + NAD+ in the cytosol. lacaldehyde reductase (S-propane-1,2-diol forming) (EC 1.1.1.77), no gene assigned.
- 2-phosphonatoglycolate(3-) + H2O → glycolate + phosphate in the cytosol. Phosphoglycolate Phosphatase (EC 3.1.3.18), encoded by LI67_RS22325.
- 2-Hydroxy-3-oxopropanoate + H+ + NADH → D-glycerate + NAD+ in the cytosol. tartronate semialdehyde reductase irreversible, encoded by LI67_RS21015.
- 2-Hydroxy-3-oxopropanoate + H+ + NADPH ⇌ D-glycerate + NADP+ in the cytosol. tartronate semialdehyde reductase, NADP (EC 1.1.1.60), encoded by LI67_RS21015.

Genes: LI67_RS14030, LI67_RS14020, LI67_RS14025, LI67_RS12620, LI67_RS24060, LI67_RS24065, LI67_RS24075, LI67_RS24070, LI67_RS25950, LI67_RS24055, LI67_RS03725, LI67_RS02000, LI67_RS22325, LI67_RS21015

Subsystem: Glyoxylate and dicarboxylate metabolism